# Sorcs3
Organism: Rattus norvegicus (translated from human by orthology)
Evidence: text mining, prediction, high-throughput screens or automatic expansion of pathway diagrams; not curated as such by hand
Identifier: D4A2I9

Text-mined or predicted regulation:
Transcription factors without a cited paper, each regulates transcription of Sorcs3: A0A8I5ZMQ8, Esr1, Ets1, Foxa1, Gata3, Hnf4a, Tal1, Tp53 [PAZAR, DoRothEA confidence D]; Egr1 [JASPAR, PAZAR, DoRothEA confidence C]; Nme2 [ReMap, DoRothEA confidence D]